A KEGG organism pathway
Organism: Curtobacterium citreum (Prokaryotes > Bacteria > Actinomycetota > Curtobacterium)
The steps and any description are KEGG's general ones. This genome's genes are matched to them by orthology.

[Reaction sequence 1]
1. 5-Phospho-alpha-D-ribose 1-diphosphate + L-Glutamine => 5-Phosphoribosylamine. 5-Phosphoribosylamine + Diphosphate + L-Glutamate <=> L-Glutamine + 5-Phospho-alpha-D-ribose 1-diphosphate + H2O (R01072, EC 2.4.2.14). Catalysed by amidophosphoribosyltransferase: purF (QPK07_02990).
2. 5-Phosphoribosylamine => 5'-Phosphoribosylglycinamide. ATP + 5-Phosphoribosylamine + Glycine <=> ADP + Orthophosphate + 5'-Phosphoribosylglycinamide (R04144, EC 6.3.4.13). Catalysed by phosphoribosylamine---glycine ligase: purD (QPK07_02970).
3. 5'-Phosphoribosylglycinamide => 5'-Phosphoribosyl-N-formylglycinamide. 10-Formyltetrahydrofolate + 5'-Phosphoribosylglycinamide <=> Tetrahydrofolate + 5'-Phosphoribosyl-N-formylglycinamide (R04325, EC 2.1.2.2). Catalysed by phosphoribosylglycinamide formyltransferase 1: purN (QPK07_15175).
4. 5'-Phosphoribosyl-N-formylglycinamide => 2-(Formamido)-N1-(5'-phosphoribosyl)acetamidine. ATP + 5'-Phosphoribosyl-N-formylglycinamide + L-Glutamine + H2O <=> ADP + Orthophosphate + 2-(Formamido)-N1-(5'-phosphoribosyl)acetamidine + L-Glutamate (R04463, EC 6.3.5.3). Catalysed by phosphoribosylformylglycinamidine synthase subunit PurS: purS (QPK07_02885); phosphoribosylformylglycinamidine synthase subunit PurQ / glutaminase: purQ (QPK07_02880); phosphoribosylformylglycinamidine synthase subunit PurL: purL (QPK07_02875).
5. 2-(Formamido)-N1-(5'-phosphoribosyl)acetamidine => Aminoimidazole ribotide. ATP + 2-(Formamido)-N1-(5'-phosphoribosyl)acetamidine <=> ADP + Orthophosphate + Aminoimidazole ribotide (R04208, EC 6.3.3.1). Catalysed by phosphoribosylformylglycinamidine cyclo-ligase: purM (QPK07_02995).
6. Aminoimidazole ribotide => 5-Carboxyamino-1-(5-phospho-D-ribosyl)imidazole. ATP + Aminoimidazole ribotide + HCO3- <=> ADP + Orthophosphate + 5-Carboxyamino-1-(5-phospho-D-ribosyl)imidazole (R07404, EC 6.3.4.18). Catalysed by 5-(carboxyamino)imidazole ribonucleotide synthase: QPK07_10805.
7. 5-Carboxyamino-1-(5-phospho-D-ribosyl)imidazole <=> 1-(5-Phospho-D-ribosyl)-5-amino-4-imidazolecarboxylate (R07405, EC 5.4.99.18). Catalysed by 5-(carboxyamino)imidazole ribonucleotide mutase: purE (QPK07_10800).
8. 1-(5-Phospho-D-ribosyl)-5-amino-4-imidazolecarboxylate <=> 1-(5'-Phosphoribosyl)-5-amino-4-(N-succinocarboxamide)-imidazole. ATP + 1-(5-Phospho-D-ribosyl)-5-amino-4-imidazolecarboxylate + L-Aspartate <=> ADP + Orthophosphate + 1-(5'-Phosphoribosyl)-5-amino-4-(N-succinocarboxamide)-imidazole (R04591, EC 6.3.2.6). Catalysed by phosphoribosylaminoimidazole-succinocarboxamide synthase: QPK07_02965.
9. 1-(5'-Phosphoribosyl)-5-amino-4-(N-succinocarboxamide)-imidazole <=> 1-(5'-Phosphoribosyl)-5-amino-4-imidazolecarboxamide. 1-(5'-Phosphoribosyl)-5-amino-4-(N-succinocarboxamide)-imidazole <=> Fumarate + 1-(5'-Phosphoribosyl)-5-amino-4-imidazolecarboxamide (R04559, EC 4.3.2.2). Catalysed by adenylosuccinate lyase: purB (QPK07_01855).
10. 1-(5'-Phosphoribosyl)-5-amino-4-imidazolecarboxamide => 1-(5'-Phosphoribosyl)-5-formamido-4-imidazolecarboxamide. 10-Formyltetrahydrofolate + 1-(5'-Phosphoribosyl)-5-amino-4-imidazolecarboxamide <=> Tetrahydrofolate + 1-(5'-Phosphoribosyl)-5-formamido-4-imidazolecarboxamide (R04560, EC 2.1.2.3). Catalysed by phosphoribosylaminoimidazolecarboxamide formyltransferase / IMP cyclohydrolase: purH (QPK07_15170).
11. 1-(5'-Phosphoribosyl)-5-formamido-4-imidazolecarboxamide <=> IMP. IMP + H2O <=> 1-(5'-Phosphoribosyl)-5-formamido-4-imidazolecarboxamide (R01127, EC 3.5.4.10). Catalysed by phosphoribosylaminoimidazolecarboxamide formyltransferase / IMP cyclohydrolase: purH.

[Reaction sequence 2]
1. IMP => Xanthosine 5'-phosphate. IMP + NAD+ + H2O <=> Xanthosine 5'-phosphate + NADH + H+ (R01130, EC 1.1.1.205). Catalysed by IMP dehydrogenase: QPK07_15295, guaB (QPK07_15325).
2. Xanthosine 5'-phosphate => GMP. ATP + Xanthosine 5'-phosphate + Ammonia <=> AMP + Diphosphate + GMP (R01230, EC 6.3.5.2). Catalysed by GMP synthase (glutamine-hydrolysing): guaA (QPK07_15260). Alternatively: ATP + Xanthosine 5'-phosphate + L-Glutamine + H2O <=> AMP + Diphosphate + GMP + L-Glutamate (R01231, EC 6.3.5.2). Catalysed by GMP synthase (glutamine-hydrolysing): guaA.
3. GMP <=> GDP. ATP + GMP <=> ADP + GDP (R00332, EC 2.7.4.8). Catalysed by guanylate kinase: gmk (QPK07_09200).
4. GDP <=> GTP. ATP + GDP <=> ADP + GTP (R00330, EC 2.7.4.6). Catalysed by nucleoside-diphosphate kinase: ndk (QPK07_05275).

[Reaction sequence 3]
1. IMP => N6-(1,2-Dicarboxyethyl)-AMP. GTP + IMP + L-Aspartate <=> GDP + Orthophosphate + N6-(1,2-Dicarboxyethyl)-AMP (R01135, EC 6.3.4.4). Catalysed by adenylosuccinate synthase: QPK07_01115, QPK07_02725.
2. N6-(1,2-Dicarboxyethyl)-AMP => AMP. N6-(1,2-Dicarboxyethyl)-AMP <=> Fumarate + AMP (R01083, EC 4.3.2.2). Catalysed by adenylosuccinate lyase: purB.
3. AMP <=> ADP. ATP + AMP <=> 2 ADP (R00127, EC 2.7.4.3). Catalysed by adenylate kinase: QPK07_15515.
4. ADP <=> ATP. ATP + NDP <=> ADP + Nucleoside triphosphate (R00331, EC 2.7.4.6). Catalysed by nucleoside-diphosphate kinase: ndk.

[Reaction sequence 4]
1. ADP => dADP. dADP + Thioredoxin disulfide + H2O <=> Thioredoxin + ADP (R02017, EC 1.17.4.1). Catalysed by ribonucleoside-diphosphate reductase alpha chain: nrdE (QPK07_14070); ribonucleoside-diphosphate reductase beta chain: nrdF (QPK07_14065).
2. dADP <=> dATP. ATP + dADP <=> ADP + dATP (R01137, EC 2.7.4.6). Catalysed by nucleoside-diphosphate kinase: ndk.
3. New starting compound: GDP => dGDP. dGDP + Thioredoxin disulfide + H2O <=> GDP + Thioredoxin (R02019, EC 1.17.4.1). Catalysed by ribonucleoside-diphosphate reductase alpha chain: nrdE; ribonucleoside-diphosphate reductase beta chain: nrdF.
4. dGDP <=> dGTP. ATP + dGDP <=> ADP + dGTP (R01857, EC 2.7.4.6). Catalysed by nucleoside-diphosphate kinase: ndk.
5. New starting compound: CDP => dCDP. dCDP + Thioredoxin disulfide + H2O <=> Thioredoxin + CDP (R02024, EC 1.17.4.1). Catalysed by ribonucleoside-diphosphate reductase alpha chain: nrdE; ribonucleoside-diphosphate reductase beta chain: nrdF.
6. dCDP => dCTP. ATP + dCDP <=> ADP + dCTP (R02326, EC 2.7.4.6). Catalysed by nucleoside-diphosphate kinase: ndk.
7. New starting compound: UDP => dUDP. dUDP + Thioredoxin disulfide + H2O <=> Thioredoxin + UDP (R02018, EC 1.17.4.1). Catalysed by ribonucleoside-diphosphate reductase alpha chain: nrdE; ribonucleoside-diphosphate reductase beta chain: nrdF.
8. dUDP => dUTP. ATP + dUDP <=> ADP + dUTP (R02331, EC 2.7.4.6). Catalysed by nucleoside-diphosphate kinase: ndk.

[Reaction sequence 5 (genes listed for only part of it)]
1. AMP => IMP. Reaction R00181. No gene is listed for this step.
2. IMP => Inosine. IMP + H2O <=> Inosine + Orthophosphate (R01126, EC 3.1.3.5). Catalysed by 5'-nucleotidase: QPK07_12730; 5'-nucleotidase: QPK07_02670.
3. From the substrate of step 1: AMP => Adenosine. AMP + H2O <=> Adenosine + Orthophosphate (R00183, EC 3.1.3.5). Catalysed by 5'-nucleotidase: QPK07_12730; 5'-nucleotidase: QPK07_02670.
4. Adenosine => Inosine. Adenosine + H2O <=> Inosine + Ammonia (R01560, EC 3.5.4.4). Catalysed by adenosine deaminase: QPK07_10895.
5. Inosine <=> Hypoxanthine. Inosine + Orthophosphate <=> Hypoxanthine + alpha-D-Ribose 1-phosphate (R01863, EC 2.4.2.1). Catalysed by purine-nucleoside phosphorylase: QPK07_10880.
6. Hypoxanthine => Xanthine. Reaction R01768 or R01769. No gene is listed for this step.
7. Xanthine => Urate. Reaction R02103 or R02107. No gene is listed for this step.

[Reaction sequence 6 (genes listed for only part of it)]
1. GMP => Guanosine. GMP + H2O <=> Guanosine + Orthophosphate (R01227, EC 3.1.3.5). Catalysed by 5'-nucleotidase: QPK07_12730; 5'-nucleotidase: QPK07_02670.
2. Guanosine <=> Guanine. Guanosine + Orthophosphate <=> Guanine + alpha-D-Ribose 1-phosphate (R02147, EC 2.4.2.1). Catalysed by purine-nucleoside phosphorylase: QPK07_10880.
3. Guanine => Xanthine. Reaction R01676. No gene is listed for this step.
4. Xanthine => Urate. Reaction R02103 or R02107. No gene is listed for this step.

[Further reactions]
* Urate => 5-Hydroxyisourate. Urate + Oxygen + H2O <=> 5-Hydroxyisourate + Hydrogen peroxide (R02106, EC 1.7.3.3). Catalysed by urate oxidase: pucL (QPK07_12580).
* 5-Hydroxyisourate => 5-Hydroxy-2-oxo-4-ureido-2,5-dihydro-1H-imidazole-5-carboxylate. 5-Hydroxyisourate + H2O <=> 5-Hydroxy-2-oxo-4-ureido-2,5-dihydro-1H-imidazole-5-carboxylate (R06601, EC 3.5.2.17). Catalysed by 5-hydroxyisourate hydrolase: uraH (QPK07_16375).
* (S)-Allantoin <=> Allantoate. (S)-Allantoin + H2O <=> Allantoate (R02425, EC 3.5.2.5). Catalysed by allantoinase: allB (QPK07_12065).
* D-Ribose 5-phosphate => 5-Phospho-alpha-D-ribose 1-diphosphate. ATP + D-Ribose 5-phosphate <=> AMP + 5-Phospho-alpha-D-ribose 1-diphosphate (R01049, EC 2.7.6.1). Catalysed by ribose-phosphate pyrophosphokinase: QPK07_03770, QPK07_15215.
* 1-(5'-Phosphoribosyl)-5-amino-4-imidazolecarboxamide <=> 5-Amino-4-imidazolecarboxyamide. 1-(5'-Phosphoribosyl)-5-amino-4-imidazolecarboxamide + Diphosphate <=> 5-Amino-4-imidazolecarboxyamide + 5-Phospho-alpha-D-ribose 1-diphosphate (R04378, EC 2.4.2.7). Catalysed by adenine phosphoribosyltransferase: QPK07_08330.
* Hypoxanthine => IMP. IMP + Diphosphate <=> Hypoxanthine + 5-Phospho-alpha-D-ribose 1-diphosphate (R01132, EC 2.4.2.8). Catalysed by hypoxanthine phosphoribosyltransferase: hpt (QPK07_00625).
* Adenine <=> Deoxyadenosine. Deoxyadenosine + Orthophosphate <=> Adenine + 2-Deoxy-D-ribose 1-phosphate (R02557, EC 2.4.2.1). Catalysed by purine-nucleoside phosphorylase: QPK07_10880.
* dAMP <=> dADP. ATP + dAMP <=> ADP + dADP (R01547, EC 2.7.4.3). Catalysed by adenylate kinase: QPK07_15515.
* dAMP <=> Deoxyadenosine. dAMP + H2O <=> Deoxyadenosine + Orthophosphate (R02088, EC 3.1.3.5). Catalysed by 5'-nucleotidase: QPK07_12730; 5'-nucleotidase: QPK07_02670.
* Deoxyadenosine => Deoxyinosine. Deoxyadenosine + H2O <=> Deoxyinosine + Ammonia (R02556, EC 3.5.4.4). Catalysed by adenosine deaminase: QPK07_10895.
* Deoxyinosine <=> Hypoxanthine. Deoxyinosine + Orthophosphate <=> Hypoxanthine + 2-Deoxy-D-ribose 1-phosphate (R02748, EC 2.4.2.1). Catalysed by purine-nucleoside phosphorylase: QPK07_10880.
* AMP <=> Adenine. AMP + Diphosphate <=> Adenine + 5-Phospho-alpha-D-ribose 1-diphosphate (R00190, EC 2.4.2.7). Catalysed by adenine phosphoribosyltransferase: QPK07_08330.
* Inosine => Hypoxanthine. Inosine + H2O <=> Hypoxanthine + D-Ribose (R01770, EC 3.2.2.2). Catalysed by inosine/uridine nucleosidase: QPK07_01630.
* Adenosine <=> Adenine. Adenosine + Orthophosphate <=> Adenine + alpha-D-Ribose 1-phosphate (R01561, EC 2.4.2.1). Catalysed by purine-nucleoside phosphorylase: QPK07_10880.
* Xanthine => Xanthosine 5'-phosphate. Xanthosine 5'-phosphate + Diphosphate <=> Xanthine + 5-Phospho-alpha-D-ribose 1-diphosphate (R02142, EC 2.4.2.8). Catalysed by hypoxanthine phosphoribosyltransferase: hpt.
* Xanthosine 5'-phosphate => Xanthosine. Xanthosine 5'-phosphate + H2O <=> Xanthosine + Orthophosphate (R02719, EC 3.1.3.5). Catalysed by 5'-nucleotidase: QPK07_12730; 5'-nucleotidase: QPK07_02670.
* Xanthosine <=> Xanthine. Xanthosine + Orthophosphate <=> Xanthine + alpha-D-Ribose 1-phosphate (R02297, EC 2.4.2.1). Catalysed by purine-nucleoside phosphorylase: QPK07_10880.
* (S)-Allantoin <=> (R)(-)-Allantoin (R03925, EC 5.1.99.3). Catalysed by allantoin racemase: QPK07_12070.
* Allantoate => (S)-Ureidoglycine. Allantoate + H2O <=> (S)-Ureidoglycine + Ammonia + CO2 (R02423, EC 3.5.3.9). Catalysed by allantoate deiminase: QPK07_12055.
* (S)-Ureidoglycine => Glycine + Oxalureate. (S)-Ureidoglycine + Glyoxylate <=> Glycine + Oxalureate (R10908, EC 2.6.1.112). Catalysed by (S)-ureidoglycine---glyoxylate transaminase: QPK07_12060.
* ADP => P1,P4-Bis(5'-adenosyl)tetraphosphate. ADP + ATP <=> Orthophosphate + P1,P4-Bis(5'-adenosyl)tetraphosphate (R00126, EC 2.7.7.53). Catalysed by ATP adenylyltransferase: QPK07_08340.
* 3',5'-Cyclic AMP => AMP. 3',5'-Cyclic AMP + H2O <=> AMP (R00191, EC 3.1.4.53). Catalysed by 3',5'-cyclic-AMP phosphodiesterase: QPK07_08435, QPK07_12220.
* GMP => IMP. IMP + Ammonia + NADP+ <=> GMP + NADPH + H+ (R01134, EC 1.7.1.7). Catalysed by GMP reductase: QPK07_09855.
* Guanine => GMP. GMP + Diphosphate <=> Guanine + 5-Phospho-alpha-D-ribose 1-diphosphate (R01229, EC 2.4.2.8). Catalysed by hypoxanthine phosphoribosyltransferase: hpt.
* dGTP => dGMP. dGTP + H2O <=> dGMP + Diphosphate (R01855, EC 3.6.1.-). Catalysed by XTP/dITP diphosphohydrolase: rdgB (QPK07_04685).
* dGMP <=> Deoxyguanosine. dGMP + H2O <=> Deoxyguanosine + Orthophosphate (R01968, EC 3.1.3.5). Catalysed by 5'-nucleotidase: QPK07_12730; 5'-nucleotidase: QPK07_02670.
* dGMP <=> dGDP. ATP + dGMP <=> ADP + dGDP (R02090, EC 2.7.4.8). Catalysed by guanylate kinase: gmk.
* N6-Succino-2-amino-2'-deoxyadenylate => dZMP. N6-Succino-2-amino-2'-deoxyadenylate <=> dZMP + Fumarate (R12851, EC 4.3.2.2). Catalysed by adenylosuccinate lyase: purB.
* dZMP => dZDP. dZMP + ATP <=> dZDP + ADP (R12852, EC 2.7.4.8). Catalysed by guanylate kinase: gmk.
* dZDP => dZTP. dZDP + ATP <=> dZTP + ADP (R12853, EC 2.7.4.6). Catalysed by nucleoside-diphosphate kinase: ndk.
* Deoxyguanosine <=> Guanine. Deoxyguanosine + Orthophosphate <=> Guanine + 2-Deoxy-D-ribose 1-phosphate (R01969, EC 2.4.2.1). Catalysed by purine-nucleoside phosphorylase: QPK07_10880.
* dGTP => Deoxyguanosine. dGTP + H2O <=> Deoxyguanosine + Triphosphate (R01856, EC 3.1.5.1). Catalysed by dGTPase: QPK07_06980.
* GTP => Guanosine 3'-diphosphate 5'-triphosphate. ATP + GTP <=> AMP + Guanosine 3'-diphosphate 5'-triphosphate (R00429, EC 2.7.6.5). Catalysed by GTP diphosphokinase / guanosine-3',5'-bis(diphosphate) 3'-diphosphatase: QPK07_08395.
* Guanosine 3'-diphosphate 5'-triphosphate <=> Guanosine 3',5'-bis(diphosphate). Guanosine 3'-diphosphate 5'-triphosphate + H2O <=> Guanosine 3',5'-bis(diphosphate) + Orthophosphate (R03409, EC 3.6.1.11, 3.6.1.40). Catalysed by exopolyphosphatase / guanosine-5'-triphosphate,3'-diphosphate pyrophosphatase: QPK07_01645.
* Guanosine 3',5'-bis(diphosphate) <=> GDP. Guanosine 3',5'-bis(diphosphate) + H2O <=> GDP + Diphosphate (R00336, EC 3.1.7.2). Catalysed by GTP diphosphokinase / guanosine-3',5'-bis(diphosphate) 3'-diphosphatase: QPK07_08395.
* IDP <=> ITP. ATP + IDP <=> ADP + ITP (R00722, EC 2.7.4.6). Catalysed by nucleoside-diphosphate kinase: ndk.
* ITP => IMP. ITP + H2O <=> IMP + Diphosphate (R00720, EC 3.6.1.66). Catalysed by XTP/dITP diphosphohydrolase: rdgB.
* alpha-D-Ribose 1-phosphate <=> D-Ribose 5-phosphate (R01057, EC 5.4.2.2). Catalysed by phosphoglucomutase: pgm (QPK07_03285).
* XTP => Xanthosine 5'-phosphate. XTP + H2O <=> Xanthosine 5'-phosphate + Diphosphate (R02720, EC 3.6.1.66). Catalysed by XTP/dITP diphosphohydrolase: rdgB.
* dIDP <=> dITP. ATP + dIDP <=> ADP + dITP (R03530, EC 2.7.4.6). Catalysed by nucleoside-diphosphate kinase: ndk.
* dITP => 2'-Deoxyinosine 5'-phosphate. dITP + H2O <=> 2'-Deoxyinosine 5'-phosphate + Diphosphate (R03531, EC 3.6.1.66). Catalysed by XTP/dITP diphosphohydrolase: rdgB.
* Adenylyl sulfate => P1,P4-Bis(5'-adenosyl)tetraphosphate. Adenylyl sulfate + ATP <=> Sulfate + P1,P4-Bis(5'-adenosyl)tetraphosphate (R01618, EC 2.7.7.53). Catalysed by ATP adenylyltransferase: QPK07_08340.

Name of this pathway: Purine metabolism - Curtobacterium citreum
KEGG pathway ccit00230
Class: Metabolism > Nucleotide metabolism

[Modules complete in this genome]
* De novo purine biosynthesis, PRPP + glutamine => IMP (M00048)
* Adenine ribonucleotide biosynthesis, IMP => ADP,ATP (M00049)
* Guanine ribonucleotide biosynthesis, IMP => GDP,GTP (M00050)
* Deoxyribonucleotide biosynthesis, ADP/GDP/CDP/UDP => dATP/dGTP/dCTP/dUTP (M00053)
* PRPP biosynthesis, ribose-5P => PRPP (M00005)
